S-adenosylmethioninamine biosynthesis in Clostridium taeniosporum

Class: Amine and polyamine biosynthesis. Proteins placed by automatic annotation (unreviewed entries).

Sub-pathway: S-adenosylmethioninamine from S-adenosyl-L-methionine
Step 1 of 1: adenosylmethionine decarboxylase (EC 4.1.1.50). Genes: speD (BGI42_04670, A0A1D7XI86)
  S-adenosyl-L-methionine + H(+) = S-adenosyl 3-(methylsulfanyl)propylamine + CO2 [RHEA:15981]
